Anther and pollen development

Organism: Asparagus officinalis
Source: Plant Reactome R-AOF-8986768; GO: anther development (GO:0048653)

Inferred computationally, by protein orthology, from the curated rice pathway; names of forms and residue numbers follow that pathway's proteins.

Part of: Reproductive structure development

Steps (the source gives no order):

(1) Localization of CP1
Outputs: Homologues of CP1
Compartment: extracellular region
Where:
  Homologues of CP1 = any of A4U43_C05F32550, LOC109845895

(2) Localization of DEX1
Outputs: A4U43_C07F430
Compartment: endoplasmic reticulum membrane

(3) Localization of DPW
Outputs: Homologues of DPW
Compartment: plastid
Where:
  Homologues of DPW = any of LOC109836005, LOC109837696

Participating genes (5): A4U43_C05F32550, A4U43_C07F430, LOC109836005, LOC109837696, LOC109845895